Pathway: Insulin secretion - Puma concolor (puma)
KEGG pathway pcoo04911
Organism: Puma concolor (puma) (Eukaryotes > Animals > Mammals > Carnivora)
The steps and any description are KEGG's general ones. This genome's genes are matched to them by orthology.
Class: Organismal Systems > Endocrine system

Interactions and regulation (reference wiring, genes placed by orthology)
  Key: -> activation, -| inhibition, => induced expression, =| repressed expression, --- binding, -+- dissociation, ..> indirect effect, -/- lost interaction, ... state change.
  ATP -| ABCC8
  Calcium cation -> CAMK2G group (CAMK2G, CAMK2D, CAMK2B, CAMK2A)
  GCG -> GLP1R
  GLP1R -> GNAS/112869430 [GNAS]
  GNAS/112869430 [GNAS] -> ADCY1 group (ADCY1, ADCY2, ADCY3, ADCY4, ADCY5, ADCY6, ADCY7, ADCY8, ADCY9)
  ADCY1 group -> 3',5'-Cyclic AMP
  3',5'-Cyclic AMP -> PRKACA/PRKACB; RAPGEF4
  PRKACA/PRKACB -> CREB1 group (CREB1, ATF2, ATF4, CREB3L4, CREB3L3, CREB3L1, CREB3L2, CREB3, CREB5, ATF6B); CACNA1C group (CACNA1C, CACNA1D, CACNA1F, CACNA1S); PDX1; ITPR3
  PRKACA/PRKACB -| ABCC8
  RAPGEF4 -> the complex of RIMS2 + PCLO; RYR2
  RAPGEF4 -| ABCC8
  the complex of RIMS2 + PCLO -> RAB3A
  ADCYAP1 -> ADCYAP1R1
  ADCYAP1R1 -> GNAS/112869430 [GNAS]; 112868673 [GNAQ]
  112868673 [GNAQ] -> PLCB3 group (PLCB3, PLCB2, PLCB4, PLCB1)
  PLCB3 group -> D-myo-Inositol 1,4,5-trisphosphate; Diacylglycerol
  D-myo-Inositol 1,4,5-trisphosphate -> ITPR3
  Diacylglycerol -> PRKCA/PRKCB/PRKCG
  GPR119 -> GNAS/112869430 [GNAS]
  CCK -> CCKAR
  CCKAR -> 112868673 [GNAQ]
  Acetylcholine -> CHRM3
  CHRM3 -> 112868673 [GNAQ]
  Fatty acid -> FFAR1
  FFAR1 -> 112868673 [GNAQ]

Genes
  FXYD2 (112865974): sodium/potassium-transporting ATPase subunit gamma [K01538]
  ATP1A3 (112851334): sodium/potassium-transporting ATPase subunit alpha-3 [K01539; EC 7.2.2.13]
  112851639: sodium/potassium-transporting ATPase subunit alpha-4-like [K01539; EC 7.2.2.13]
  ATP1A2 (112851640): sodium/potassium-transporting ATPase subunit alpha-2 [K01539; EC 7.2.2.13]
  ATP1A1 (112865028): sodium/potassium-transporting ATPase subunit alpha-1 [K01539; EC 7.2.2.13]
  ATP1B3 (112849487): sodium\/potassium-transporting ATPase subunit beta-3 [K01540]
  ATP1B2 (112857117): sodium\/potassium-transporting ATPase subunit beta-2 [K01540]
  ATP1B1 (112863112): sodium\/potassium-transporting ATPase subunit beta-1 [K01540]
  ATP1B4 (112871024): protein ATP1B4 [K01540]
  PRKCA (112864470): LOW QUALITY PROTEIN: protein kinase C alpha type [K02677; EC 2.7.11.13]
  CHRM3 (112851546): muscarinic acetylcholine receptor M3 [K04131]
  CCKAR (112858367): cholecystokinin receptor type A [K04194]
  FFAR1 (112851039): free fatty acid receptor 1 [K04325]
  PRKACA (112852313): cAMP-dependent protein kinase catalytic subunit alpha [K04345; EC 2.7.11.11]
  PRKACB (112871920): cAMP-dependent protein kinase catalytic subunit beta isoform X1 [K04345; EC 2.7.11.11]
  RAPGEF4 (112848530): Rap guanine nucleotide exchange factor 4 [K04351]
  ATF4 (112863930): cyclic AMP-dependent transcription factor ATF-4 [K04374]
  ATF2 (112848765): cyclic AMP-dependent transcription factor ATF-2 isoform X1 [K04450]
  CAMK2G (112854376): calcium/calmodulin-dependent protein kinase type II subunit gamma [K04515; EC 2.7.11.17]
  CAMK2D (112858645): calcium/calmodulin-dependent protein kinase type II subunit delta isoform X1 [K04515; EC 2.7.11.17]
  CAMK2B (112859917): calcium/calmodulin-dependent protein kinase type II subunit beta [K04515; EC 2.7.11.17]
  CAMK2A (112860328): calcium/calmodulin-dependent protein kinase type II subunit alpha isoform X1 [K04515; EC 2.7.11.17]
  STX1A (112860004): syntaxin 1A [K04560]
  GLP1R (112862820): glucagon-like peptide 1 receptor [K04581]
  ADCYAP1R1 (112867040): pituitary adenylate cyclase-activating polypeptide type I receptor isoform X1 [K04587]
  GNAS (112869078): guanine nucleotide-binding protein G(s) subunit alpha-like [K04632]
  112869430: neuroendocrine secretory protein 55 [K04632]
  112868673: guanine nucleotide-binding protein G(q) subunit alpha isoform X1 [K04634]
  CACNA1C (112867221): voltage-dependent L-type calcium channel subunit alpha-1C [K04850]
  CACNA1D (112852481): voltage-dependent L-type calcium channel subunit alpha-1D [K04851]
  CACNA1F (112871144): voltage-dependent L-type calcium channel subunit alpha-1F isoform X1 [K04853]
  CACNA1S (112857700): LOW QUALITY PROTEIN: voltage-dependent L-type calcium channel subunit alpha-1S [K04857]
  KCNMA1 (112854602): potassium large conductance calcium-activated channel subfamily M alpha member 1 [K04936]
  KCNMB1 (112861395): potassium large conductance calcium-activated channel subfamily M beta member 1 [K04937]
  KCNMB2 (112850220): potassium large conductance calcium-activated channel subfamily M beta member 2 [K04938]
  KCNMB3 (112850365): potassium large conductance calcium-activated channel subfamily M beta member 3 [K04939]
  KCNMB4 (112863574): potassium large conductance calcium-activated channel subfamily M beta member 4 [K04941]
  KCNN2 (112860966): potassium intermediate/small conductance calcium-activated channel subfamily N member 2 [K04943]
  KCNN4 (112851408): potassium intermediate/small conductance calcium-activated channel subfamily N member 4 [K04945]
  ITPR3 (112862849): inositol 1,4,5-trisphosphate receptor type 3 [K04960]
  RYR2 (112851518): ryanodine receptor 2 [K04962]
  KCNJ11 (112865411): potassium inwardly-rectifying channel subfamily J member 11 [K05004]
  ABCC8 (112865636): ATP-binding cassette subfamily C (CFTR/MRP) member 8 [K05032]
  CCK (112850362): cholecystokinin [K05226]
  GCG (112848419): glucagon [K05259]
  ADCYAP1 (112868404): pituitary adenylate cyclase-activating polypeptide [K05262]
  PLCB3 (112851908): LOW QUALITY PROTEIN: 1-phosphatidylinositol 4,5-bisphosphate phosphodiesterase beta-3 [K05858; EC 3.1.4.11]
  PLCB2 (112855622): 1-phosphatidylinositol 4,5-bisphosphate phosphodiesterase beta-2 [K05858; EC 3.1.4.11]
  PLCB4 (112869362): 1-phosphatidylinositol 4,5-bisphosphate phosphodiesterase beta-4 [K05858; EC 3.1.4.11]
  PLCB1 (112869587): 1-phosphatidylinositol 4,5-bisphosphate phosphodiesterase beta-1 [K05858; EC 3.1.4.11]
  CREB1 (112848555): cyclic AMP-responsive element-binding protein 1 isoform X1 [K05870]
  SLC2A1 (112863407): solute carrier family 2, facilitated glucose transporter member 1 [K07299]
  SLC2A2 (112849531): solute carrier family 2, facilitated glucose transporter member 2 [K07593]
  PDX1 (112861122): pancreas/duodenum homeobox protein 1 [K07594]
  RAB3A (112852651): ras-related protein Rab-3A [K07882]
  ADCY1 (112859788): adenylate cyclase type 1 [K08041; EC 4.6.1.1]
  ADCY2 (112860207): adenylate cyclase type 2 [K08042; EC 4.6.1.1]
  ADCY3 (112864041): adenylate cyclase type 3 isoform X1 [K08043; EC 4.6.1.1]
  ADCY4 (112855238): adenylate cyclase type 4 [K08044; EC 4.6.1.1]
  ADCY5 (112849881): adenylate cyclase type 5 [K08045; EC 4.6.1.1]
  ADCY6 (112867731): adenylate cyclase type 6 [K08046; EC 4.6.1.1]
  ADCY7 (112857348): adenylate cyclase type 7 [K08047; EC 4.6.1.1]
  ADCY8 (112859389): adenylate cyclase type 8 [K08048; EC 4.6.1.1]
  ADCY9 (112853291): adenylate cyclase type 9 [K08049; EC 4.6.1.1]
  GPR119 (112871247): glucose-dependent insulinotropic receptor [K08424]
  CREB5 (112866756): cyclic AMP-responsive element-binding protein 5 [K09047]
  CREB3L4 (112851773): cyclic AMP-responsive element-binding protein 3-like protein 4 isoform X1 [K09048]
  CREB3L3 (112852536): cyclic AMP-responsive element-binding protein 3-like protein 3 isoform X1 [K09048]
  CREB3L1 (112865439): cyclic AMP-responsive element-binding protein 3-like protein 1 [K09048]
  CREB3L2 (112866754): cyclic AMP-responsive element-binding protein 3-like protein 2 [K09048]
  CREB3 (112871786): LOW QUALITY PROTEIN: cyclic AMP-responsive element-binding protein 3 [K09048]
  ATF6B (112853637): cyclic AMP-dependent transcription factor ATF-6 beta isoform X1 [K09049]
  VAMP2 (112857012): vesicle-associated membrane protein 2 [K13504]
  RIMS2 (112859517): regulating synaptic membrane exocytosis protein 2 [K15297]
  PCLO (112866613): protein piccolo [K16882]
  SNAP25 (112868978): synaptosomal-associated protein 25 [K18211]
  PRKCB (112853117): protein kinase C beta type [K19662; EC 2.7.11.13]
  PRKCG (112850908): protein kinase C gamma type [K19663; EC 2.7.11.13]
